L-isoleucine biosynthesis in Desulfovibrio piger

Class: Amino-acid biosynthesis. Proteins placed by automatic annotation (unreviewed entries).

Sub-pathway: 2-oxobutanoate from L-threonine
Step 1 of 1: threonine ammonia-lyase (EC 4.3.1.19). Genes: ilvA (DESPIGER_1171, A0A1K1LE99)
  L-threonine = 2-oxobutanoate + NH4(+) [RHEA:22108]

Sub-pathway: L-isoleucine from 2-oxobutanoate
Step 1 of 4: acetolactate synthase (EC 2.2.1.6). Genes: DESPIGER_1224 (A0A1K1LEE4), DESPIGER_1223 (A0A1K1LEF7)
  2 pyruvate + H(+) = (2S)-2-acetolactate + CO2 [RHEA:25249]
Step 2 of 4: ketol-acid reductoisomerase (NADP(+)) (EC 1.1.1.86); ketol-acid reductoisomerase [NAD(P)(+)] (EC 1.1.1.383). Genes: ilvC (DESPIGER_1222, A0A1K1LEC0)
  (2R)-2,3-dihydroxy-3-methylbutanoate + NADP(+) = (2S)-2-acetolactate + NADPH + H(+) [RHEA:22068]
  (2R,3R)-2,3-dihydroxy-3-methylpentanoate + NADP(+) = (S)-2-ethyl-2-hydroxy-3-oxobutanoate + NADPH + H(+) [RHEA:13493]
Step 3 of 4: dihydroxy-acid dehydratase (EC 4.2.1.9). Genes: ilvD (DESPIGER_1670, A0A1K1LFN1)
  (2R,3R)-2,3-dihydroxy-3-methylpentanoate = (S)-3-methyl-2-oxopentanoate + H2O [RHEA:27694]
  (2R)-2,3-dihydroxy-3-methylbutanoate = 3-methyl-2-oxobutanoate + H2O [RHEA:24809]
Step 4 of 4: branched-chain-amino-acid transaminase (EC 2.6.1.42). Genes: ilvE (DESPIGER_2265, A0A1K1LH88)
  L-isoleucine + 2-oxoglutarate = (S)-3-methyl-2-oxopentanoate + L-glutamate [RHEA:24801]
  L-valine + 2-oxoglutarate = 3-methyl-2-oxobutanoate + L-glutamate [RHEA:24813]
  L-leucine + 2-oxoglutarate = 4-methyl-2-oxopentanoate + L-glutamate [RHEA:18321]
